# Tryptophan metabolism - Mesocricetus auratus (golden hamster)
KEGG pathway maua00380
Organism: Mesocricetus auratus (golden hamster) (Eukaryotes > Animals > Mammals > Rodents)
Derived from the reference map by orthology, which does not show that the pathway is active here.
Class: Metabolism > Amino acid metabolism

## Tryptophan metabolism, tryptophan => kynurenine => 2-aminomuconate (module M00038, complete in this genome)
1) L-Tryptophan => L-Formylkynurenine. L-Tryptophan + Oxygen <=> L-Formylkynurenine (R00678, EC 1.13.11.11, 1.13.11.52). Catalysed by tryptophan 2,3-dioxygenase: Tdo2 (101830526); indoleamine 2,3-dioxygenase: Ido2 (101838023), Ido1 (101839710).
2) L-Formylkynurenine => L-Kynurenine. L-Formylkynurenine + H2O <=> Formate + L-Kynurenine (R01959, EC 3.5.1.9). Catalysed by arylformamidase: Afmid (101843130).
3) L-Kynurenine => 3-Hydroxy-L-kynurenine. L-Kynurenine + Oxygen + NADPH + H+ <=> 3-Hydroxy-L-kynurenine + NADP+ + H2O (R01960, EC 1.14.13.9). Catalysed by kynurenine 3-monooxygenase: Kmo (101842536).
4) 3-Hydroxy-L-kynurenine => 3-Hydroxyanthranilate. 3-Hydroxy-L-kynurenine + H2O <=> 3-Hydroxyanthranilate + L-Alanine (R02668, EC 3.7.1.3). Catalysed by kynureninase: Kynu (101836969).
5) 3-Hydroxyanthranilate => 2-Amino-3-carboxymuconate semialdehyde. 3-Hydroxyanthranilate + Oxygen <=> 2-Amino-3-carboxymuconate semialdehyde (R02665, EC 1.13.11.6). Catalysed by 3-hydroxyanthranilate 3,4-dioxygenase: Haao (101826979).
6) 2-Amino-3-carboxymuconate semialdehyde => 2-Aminomuconate semialdehyde. 2-Amino-3-carboxymuconate semialdehyde <=> 2-Aminomuconate semialdehyde + CO2 (R04323, EC 4.1.1.45). Catalysed by aminocarboxymuconate-semialdehyde decarboxylase: Acmsd (101828926).
7) 2-Aminomuconate semialdehyde => 2-Aminomuconate. 2-Aminomuconate semialdehyde + NAD+ + H2O <=> 2-Aminomuconate + H+ + NADH (R03889, EC 1.2.1.32). Catalysed by aminomuconate-semialdehyde dehydrogenase: Aldh8a1 (101830926).

## Melatonin biosynthesis, animals, tryptophan => serotonin => melatonin (module M00037, complete in this genome)
1) L-Tryptophan => 5-Hydroxy-L-tryptophan. Tetrahydrobiopterin + L-Tryptophan + Oxygen <=> 5-Hydroxy-L-tryptophan + Dihydrobiopterin + H2O (R01814, EC 1.14.16.4). Catalysed by tryptophan 5-monooxygenase: Tph1 (101833802), Tph2 (101838885).
2) 5-Hydroxy-L-tryptophan => Serotonin. 5-Hydroxy-L-tryptophan <=> Serotonin + CO2 (R02701, EC 4.1.1.28). Catalysed by aromatic-L-amino-acid/L-tryptophan decarboxylase: Ddc (101843896).
3) Serotonin => N-Acetylserotonin. Acetyl-CoA + Serotonin <=> CoA + N-Acetylserotonin (R02911, EC 2.3.1.87). Catalysed by arylalkylamine N-acetyltransferase: Aanat (101834092).
4) N-Acetylserotonin => Melatonin. S-Adenosyl-L-methionine + N-Acetylserotonin <=> S-Adenosyl-L-homocysteine + Melatonin (R03130, EC 2.1.1.4). Catalysed by acetylserotonin O-methyltransferase: Asmt (101839364).

## Further reactions
* L-Tryptophan => Tryptamine. L-Tryptophan <=> Tryptamine + CO2 (R00685, EC 4.1.1.105, 4.1.1.28). Catalysed by aromatic-L-amino-acid/L-tryptophan decarboxylase: Ddc.
* 3-Hydroxyanthranilate => Cinnavalininate. 2 3-Hydroxyanthranilate + 4 Oxygen <=> Cinnavalininate + 2 Superoxide + 2 Hydrogen peroxide + 2 H+ (R02670, EC 1.11.1.6). Catalysed by catalase: Cat (101824222).
* Indole-3-acetaldehyde => Indole-3-acetate. Indole-3-acetaldehyde + NAD+ + H2O <=> Indole-3-acetate + NADH + H+ (R02678, EC 1.2.1.3). Catalysed by aldehyde dehydrogenase (NAD+): Aldh3a2 (101827997), Aldh2 (101831877), Aldh1b1 (101842889); aldehyde dehydrogenase family 9 member A1: Aldh9a1 (101838319); aldehyde dehydrogenase family 7 member A1: Aldh7a1 (101822560).
* L-Tryptophan => Indolepyruvate. L-Tryptophan + H2O + Oxygen <=> Indolepyruvate + Ammonia + Hydrogen peroxide (R00677, EC 1.4.3.2). Catalysed by L-amino-acid oxidase: Il4i1 (101827975), 101836430, 101840413.
* L-Formylkynurenine => Formylanthranilate. L-Formylkynurenine + H2O <=> Formylanthranilate + L-Alanine (R03936, EC 3.7.1.3). Catalysed by kynureninase: Kynu.
* Formylanthranilate => Anthranilate. Formylanthranilate + H2O <=> Formate + Anthranilate (R00988, EC 3.5.1.9). Catalysed by arylformamidase: Afmid.
* L-Kynurenine => Anthranilate. L-Kynurenine + H2O <=> Anthranilate + L-Alanine (R00987, EC 3.7.1.3). Catalysed by kynureninase: Kynu.
* L-Kynurenine => 4-(2-Aminophenyl)-2,4-dioxobutanoate. L-Kynurenine + 2-Oxoglutarate <=> 4-(2-Aminophenyl)-2,4-dioxobutanoate + L-Glutamate (R01956, EC 2.6.1.7). Catalysed by kynurenine---oxoglutarate transaminase / cysteine-S-conjugate beta-lyase / glutamine---phenylpyruvate transaminase: Kyat1 (101827373), Kyat3 (101831160); kynurenine/2-aminoadipate aminotransferase: Aadat (101832461).
* 3-Hydroxy-L-kynurenine => 4-(2-Amino-3-hydroxyphenyl)-2,4-dioxobutanoate. 3-Hydroxy-L-kynurenine + 2-Oxoglutarate <=> 4-(2-Amino-3-hydroxyphenyl)-2,4-dioxobutanoate + L-Glutamate (R04171, EC 2.6.1.7). Catalysed by kynurenine---oxoglutarate transaminase / cysteine-S-conjugate beta-lyase / glutamine---phenylpyruvate transaminase: Kyat1, Kyat3; kynurenine/2-aminoadipate aminotransferase: Aadat.
* 3-Hydroxykynurenamine => 4,8-Dihydroxyquinoline. 3-Hydroxykynurenamine + Oxygen <=> 4,8-Dihydroxyquinoline + Ammonia + Hydrogen peroxide (R04907, EC 1.4.3.4). Catalysed by monoamine oxidase: Maob (101825598), Maoa (101825859).
* 2-Oxoadipate => Glutaryl-CoA. 2-Oxoadipate + CoA + NAD+ <=> Glutaryl-CoA + CO2 + NADH + H+ (R01933, EC 1.2.1.-). Catalysed by dihydrolipoyl dehydrogenase: Dld (101831240); 2-oxoglutarate dehydrogenase E2 component (dihydrolipoamide succinyltransferase): Dlst (101833467); 2-oxoadipate dehydrogenase E1 component: Dhtkd1 (101828306).
* Glutaryl-CoA => Crotonoyl-CoA. Glutaryl-CoA + Electron-transferring flavoprotein <=> Crotonoyl-CoA + Reduced electron-transferring flavoprotein + CO2 (R02488, EC 1.3.8.6). Catalysed by glutaryl-CoA dehydrogenase: Gcdh (101834870).
* Crotonoyl-CoA => (S)-3-Hydroxybutanoyl-CoA. (S)-3-Hydroxybutanoyl-CoA <=> Crotonoyl-CoA + H2O (R03026, EC 4.2.1.17). Catalysed by enoyl-CoA hydratase: Echs1 (101823956); enoyl-CoA hydratase / 3-hydroxyacyl-CoA dehydrogenase / 3,2-trans-enoyl-CoA isomerase: Ehhadh (101832275); enoyl-CoA hydratase / long-chain 3-hydroxyacyl-CoA dehydrogenase: Hadha (101836365).
* (S)-3-Hydroxybutanoyl-CoA => Acetoacetyl-CoA. (S)-3-Hydroxybutanoyl-CoA + NAD+ <=> Acetoacetyl-CoA + NADH + H+ (R01975, EC 1.1.1.35). Catalysed by 3-hydroxyacyl-CoA dehydrogenase: Hadh (101828496); enoyl-CoA hydratase / 3-hydroxyacyl-CoA dehydrogenase / 3,2-trans-enoyl-CoA isomerase: Ehhadh.
* Acetoacetyl-CoA => Acetyl-CoA. 2 Acetyl-CoA <=> CoA + Acetoacetyl-CoA (R00238, EC 2.3.1.9). Catalysed by acetyl-CoA C-acetyltransferase: Acat1 (101834622), 106023252, 121132796.
* 5-Hydroxy-L-tryptophan => 5-Hydroxy-N-formylkynurenine. 5-Hydroxy-L-tryptophan + Oxygen <=> 5-Hydroxy-N-formylkynurenine (R02702, EC 1.13.11.52). Catalysed by indoleamine 2,3-dioxygenase: Ido2, Ido1.
* 5-Hydroxy-N-formylkynurenine => 5-Hydroxykynurenine. 5-Hydroxy-N-formylkynurenine + H2O <=> 5-Hydroxykynurenine + Formate (R04911, EC 3.5.1.9). Catalysed by arylformamidase: Afmid.
* 5-Hydroxykynurenine => 5-Hydroxykynurenamine. 5-Hydroxykynurenamine + CO2 <=> 5-Hydroxykynurenine (R04909, EC 4.1.1.28). Catalysed by aromatic-L-amino-acid/L-tryptophan decarboxylase: Ddc.
* 5-Hydroxykynurenamine => 4,6-Dihydroxyquinoline. 5-Hydroxykynurenamine + H2O + Oxygen <=> 4,6-Dihydroxyquinoline + Ammonia + Hydrogen peroxide + H2O (R04908, EC 1.4.3.4). Catalysed by monoamine oxidase: Maob, Maoa.
* Serotonin => 5-Hydroxyindoleacetaldehyde. Serotonin + H2O + Oxygen <=> 5-Hydroxyindoleacetaldehyde + Ammonia + Hydrogen peroxide (R02908, EC 1.4.3.4). Catalysed by monoamine oxidase: Maob, Maoa.
* 5-Hydroxyindoleacetaldehyde => 5-Hydroxyindoleacetate. 5-Hydroxyindoleacetaldehyde + NAD+ + H2O <=> 5-Hydroxyindoleacetate + H+ + NADH (R04903, EC 1.2.1.3). Catalysed by aldehyde dehydrogenase (NAD+): Aldh3a2, Aldh2, Aldh1b1; aldehyde dehydrogenase family 9 member A1: Aldh9a1; aldehyde dehydrogenase family 7 member A1: Aldh7a1.
* 5-Hydroxyindoleacetate => 5-Methoxyindoleacetate. S-Adenosyl-L-methionine + 5-Hydroxyindoleacetate <=> S-Adenosyl-L-homocysteine + 5-Methoxyindoleacetate (R04905, EC 2.1.1.4). Catalysed by acetylserotonin O-methyltransferase: Asmt.
* 5-Hydroxyindoleacetaldehyde => 5-Hydroxyindoleacetate. 5-Hydroxyindoleacetaldehyde + Oxygen + H2O <=> 5-Hydroxyindoleacetate + Hydrogen peroxide (R04904, EC 1.2.3.1). Catalysed by aldehyde oxidase: 101823275, 101823544, 101823809, 101842897.
* Serotonin => Formyl-5-hydroxykynurenamine. Serotonin + Oxygen <=> Formyl-5-hydroxykynurenamine (R02909, EC 1.13.11.52). Catalysed by indoleamine 2,3-dioxygenase: Ido2, Ido1.
* Serotonin => N-Methylserotonin. S-Adenosyl-L-methionine + Serotonin <=> S-Adenosyl-L-homocysteine + N-Methylserotonin (R02910, EC 2.1.1.49). Catalysed by methyltransferase: Inmt (101835859).
* Melatonin => Formyl-N-acetyl-5-methoxykynurenamine. Melatonin + Oxygen <=> Formyl-N-acetyl-5-methoxykynurenamine (R03628, EC 1.13.11.52). Catalysed by indoleamine 2,3-dioxygenase: Ido2, Ido1.
* Melatonin => 6-Hydroxymelatonin. Melatonin + [Reduced NADPH---hemoprotein reductase] + Oxygen <=> 6-Hydroxymelatonin + [Oxidized NADPH---hemoprotein reductase] + H2O (R03629, EC 1.14.14.1). Catalysed by cytochrome P450 family 1 subfamily A1: 101844540; cytochrome P450 family 1 subfamily A2: 101825565; cytochrome P450 family 1 subfamily B1: 101839568.
* Tryptamine => Indole-3-acetaldehyde. Tryptamine + H2O + Oxygen <=> Indole-3-acetaldehyde + Ammonia + Hydrogen peroxide (R02173, EC 1.4.3.22, 1.4.3.4). Catalysed by monoamine oxidase: Maob, Maoa; diamine oxidase: 121138472.
* Tryptamine => N-Methyltryptamine. S-Adenosyl-L-methionine + Tryptamine <=> S-Adenosyl-L-homocysteine + N-Methyltryptamine (R02174, EC 2.1.1.49). Catalysed by methyltransferase: Inmt.

## Modules complete in this genome
* Melatonin biosynthesis, animals, tryptophan => serotonin => melatonin (M00037)
* Tryptophan metabolism, tryptophan => kynurenine => 2-aminomuconate (M00038)
* NAD biosynthesis, tryptophan => quinolinate => NAD (M00912)
